Valine, leucine and isoleucine biosynthesis in Yersinia canariae
Subsystem of 2607663.3 (emmamglass/ProbioticsAndWomensHealth), a genome-scale metabolic model of Yersinia canariae. It holds 17 reactions and 17 genes.
The model file names no subsystems; reactions are grouped by the subsystem or pathway that their identifiers have in BiGG, VMH, KEGG or MetaCyc, so a group may be only a fragment of its pathway.
Identifiers like yca:F0T03_10750 are KEGG genes, often of other species, which seem to stand in for this genome's matching genes.

1. (S)-2-acetolactate pyruvate-lyase (carboxylating), EC 2.2.1.6, 4.1.3.18
   2 Pyruvate + H+ -> CO2 + (2S)-2-hydroxy-2-methyl-3-oxobutanoate  (cytosol)
   Genes: yca:F0T03_10750 or yel:LC20_05093 or yca:F0T03_03885 or yca:F0T03_20895 or yca:F0T03_00770 or rub:GBA63_11955 or yen:YE0659 or yca:F0T03_10755

2. (R)-2,3-Dihydroxy-3-methylbutanoate:NADP+ oxidoreductase (isomerizing), EC 1.1.1.86
   NADPH + H+ + (2S)-2-hydroxy-2-methyl-3-oxobutanoate <-> NADP + (2R)-2,3-dihydroxy-3-methylbutanoate  (cytosol)
   Genes: yca:F0T03_00800

3. (R)-2,3-Dihydroxy-3-methylbutanoate hydro-lyase, EC 4.2.1.9
   (2R)-2,3-dihydroxy-3-methylbutanoate -> H2O + 3-Methyl-2-oxobutanoate  (cytosol)
   Genes: yca:F0T03_00785

4. 2-Isopropylmalate Synthase, EC 2.3.3.13, 4.1.3.12
   H2O + Acetyl-CoA + 3-Methyl-2-oxobutanoate -> 2-Isopropylmalate + CoA + H+  (cytosol)
   Genes: yca:F0T03_03865

5. Isopropylmalate Isomerase, EC 4.2.1.33
   2-Isopropylmalate <-> 2-Isopropylmaleate + H2O  (cytosol)
   Genes: yca:F0T03_03855 or yca:F0T03_03850

6. Isopropylmalate Isomerase, EC 4.2.1.33
   3-Isopropylmalate <-> H2O + 2-Isopropylmaleate  (cytosol)
   Genes: yca:F0T03_03855 or yca:F0T03_03850

7. Valine--Pyruvate Aminotransferase, EC 2.6.1.66
   L-Valine + Pyruvate <-> L-Alanine + 3-Methyl-2-oxobutanoate  (cytosol)
   Genes: yca:F0T03_21585 or yca:F0T03_07640 or lhk:LHK_02491

8. (S)-2-Acetolactate methylmutase, EC 1.1.1.86, 5.4.99.3
   (2S)-2-hydroxy-2-methyl-3-oxobutanoate <-> 2-Oxo-3-hydroxyisovalerate  (cytosol)
   Genes: yca:F0T03_00800

9. (R)-2,3-Dihydroxy-3-methylbutanoate:NADP+ oxidoreductase, EC 1.1.1.86
   NADP + 2,3-Dihydroxy-isovalerate <-> NADPH + H+ + 2-Oxo-3-hydroxyisovalerate  (cytosol)
   Genes: yca:F0T03_00800

10. Dihydroxy-Acid Dehydratase, EC 4.2.1.9
   2,3-Dihydroxy-3-methylvalerate -> 3MOP + H2O  (cytosol)
   Genes: yca:F0T03_00785

11. (R)-2-Methylmalate Hydro-Lyase, EC 4.2.1.35
   D-Citramalate <-> H2O + Citraconate  (cytosol)
   Genes: yca:F0T03_03855 or yca:F0T03_03850

12. 2-methylmaleate hydratase
   Citraconate + H2O <-> D-erythro-3-Methylmalate  (cytosol)
   Genes: yca:F0T03_03855 or yca:F0T03_03850

13. (2R,3S)-3-methylmalate:NAD+ oxidoreductase, EC 1.1.1.85
   NAD + D-erythro-3-Methylmalate -> NADH + CO2 + 2-Oxobutyrate  (cytosol)
   Genes: yca:F0T03_03860

14. Acetolactate Synthase, EC 2.2.1.6
   Pyruvate + H+ + 2-Oxobutyrate <-> CO2 + 2-Aceto-2-hydroxybutanoate  (cytosol)
   Genes: yca:F0T03_10750 or yel:LC20_05093 or yca:F0T03_03885 or yca:F0T03_20895 or yca:F0T03_00770 or rub:GBA63_11955 or yen:YE0659 or yca:F0T03_10755

15. (S)-2-Aceto-2-hydroxybutanoate:NADP+ oxidoreductase (isomerizing), EC 1.1.1.86, 5.4.99.3
   2-Aceto-2-hydroxybutanoate <-> (R)-3-Hydroxy-3-methyl-2-oxopentanoate  (cytosol)
   Genes: yca:F0T03_00800

16. (R)-2,3-Dihydroxy-3-methylpentanoate:NADP+ oxidoreductase, EC 1.1.1.86
   NADP + 2,3-Dihydroxy-3-methylvalerate <-> NADPH + H+ + (R)-3-Hydroxy-3-methyl-2-oxopentanoate  (cytosol)
   Genes: yca:F0T03_00800

17. (2R,3S)-3-isopropylmalate:NAD+ oxidoreductase, EC 1.1.1.85
   NAD + 3-Isopropylmalate <-> 2-isopropyl-3-oxosuccinate + NADH + H+  (cytosol)
   Genes: yca:F0T03_03860

Genes: yca:F0T03_10750, yel:LC20_05093, yca:F0T03_03885, yca:F0T03_20895, yca:F0T03_00770, rub:GBA63_11955, yen:YE0659, yca:F0T03_10755, yca:F0T03_00785, yca:F0T03_03865, yca:F0T03_21585, yca:F0T03_07640, lhk:LHK_02491, yca:F0T03_03855, yca:F0T03_03850, yca:F0T03_03860, yca:F0T03_00800